MapMan bin: Protein modification > methylation > protein-S-isoprenylcysteine O-carboxy-methyltransferase
Species: Lonicera japonica
Database: MapMan bin assignment (PLAZA 5.0)
Identifier: 18.10.4
Parent bin: Protein modification > methylation

Genes assigned to this bin (3):
- Lj3P847T27
- Lj6P708T54
- Lj6P714T12
